Sirt2
Organism: Mus musculus (translated from human by orthology)
Modification: phosphorylation
Evidence: text mining, prediction, high-throughput screens or automatic expansion of pathway diagrams; not curated as such by hand; the effect may be indirect
Protein name: NAD-dependent protein deacetylase sirtuin-2

Proteins and sites reported downstream:
1. Gsk3b: Ser9 [REACH; PMID 29504933]